Organism: Homo sapiens
Evidence: text mining, prediction, high-throughput screens or automatic expansion of pathway diagrams; not curated as such by hand

Text-mined or predicted regulation:
- Transcription factors without a cited paper, each regulates transcription of [this gene product]: CTCF, E2F4, ETS1, FOS, SPI1, TFAP2C, ZNF263 [PAZAR, DoRothEA confidence D]; EGR1 [JASPAR, PAZAR, ReMap, DoRothEA confidence B]; MAF, SNAI2, SREBF2, THAP1, ZEB1 [ReMap, DoRothEA confidence D]; RFX1 [HOCOMOCO, JASPAR, ReMap, DoRothEA confidence C]; RFX2, ZBTB7A [HOCOMOCO, ReMap, DoRothEA confidence C]

Target: BAIAP3
Identifier: O94812
Protein name: BAI1-associated protein 3